Organism: Olea europaea
Source: MapMan bin assignment (PLAZA 5.0)

Scaffold complex (4):
Oeu002728.1 Oeu039396.1 Oeu062745.2 Oeu033892.1

Transfer complex (4):
Oeu026217.2, Oeu036497.1, Oeu049427.2, Oeu053370.1

MapMan bin: Coenzyme metabolism > iron-sulfur cluster assembly machinery > plastidial SUF system > assembly phase
Identifier: 7.11.1.1
Parent bin: Coenzyme metabolism > iron-sulfur cluster assembly machinery > plastidial SUF system
Child terms with annotated genes: Coenzyme metabolism > iron-sulfur cluster assembly machinery > plastidial SUF system > assembly phase > SUF-BCD scaffold complex (4); Coenzyme metabolism > iron-sulfur cluster assembly machinery > plastidial SUF system > assembly phase > SUF-SE sulfur transfer complex (4)
